Organism: Thermosulfidibacter takaii ABI70S6, genome GCF_001547735.1 (Aquificota); 10 of 11 orthologous groups of one pathway present.

- PrsA, Phosphoribosylpyrophosphate synthetase (COG0462; EC 2.7.6.1): AXH83_RS08535 (WP_068550558.1, 311 aa)
- HisG, ATP phosphoribosyltransferase (COG0040; EC 2.4.2.17): AXH83_RS09220 (WP_068550698.1, 208 aa)
- HisI2, Phosphoribosyl-ATP pyrophosphohydrolase (COG0140; EC 3.6.1.31): AXH83_RS09070 (WP_068550672.1, 217 aa)
- HisI1, Phosphoribosyl-AMP cyclohydrolase (COG0139; EC 3.5.4.19): AXH83_RS09070 (WP_068550672.1, 217 aa)
- HisA, Phosphoribosylformimino-5-aminoimidazole carboxamide ribonucleotide (ProFAR) isomerase (COG0106; EC 5.3.1.16): AXH83_RS08935 (WP_068550645.1, 243 aa)
- HisF, Imidazole glycerol-phosphate, synthase subunit (COG0107; EC 4.3.2.10): AXH83_RS08930 (WP_068550644.1, 251 aa)
- HisH, Imidazole glycerol-phosphate synthase, glutamine amidotransferase subunit (COG0118; EC 4.3.2.10): AXH83_RS09030 (WP_068550664.1, 199 aa)
- HisB2, Imidazole glycerol-phosphate dehydratase (COG0131; EC 4.2.1.19): AXH83_RS09035 (WP_068550665.1, 192 aa)
- HIS2, Histidinol phosphatase, PHP family (COG1387; EC 3.1.3.15): AXH83_RS02315 (WP_068549180.1, 218 aa), AXH83_RS06860 (WP_068550088.1, 572 aa)
- HisD, Histidinol dehydrogenase (COG0141; EC 1.1.1.23): AXH83_RS01540 (WP_068549009.1, 426 aa)
Not found in this genome: HisB1/GmhB (COG0241)

Pathway or system: Histidine biosynthesis.
